Organism: Roseivivax jejudonensis. Proteins placed by automatic annotation (unreviewed entries).

Sub-pathway: CoA from (R)-pantothenate
Step 1 of 5: pantothenate kinase (EC 2.7.1.33). Genes: coaX (ROJ8625_02072, A0A1X6Z735)
  (R)-pantothenate + ATP = (R)-4'-phosphopantothenate + ADP + H(+) [RHEA:16373]
Step 3 of 5: phosphopantothenoylcysteine decarboxylase (EC 4.1.1.36); phosphopantothenate--cysteine ligase (CTP) (EC 6.3.2.5). Genes: coaBC_1 (ROJ8625_00458, A0A1X6Y9L2)
  N-[(R)-4-phosphopantothenoyl]-L-cysteine + H(+) = (R)-4'-phosphopantetheine + CO2 [RHEA:16793]
  (R)-4'-phosphopantothenate + L-cysteine + CTP = N-[(R)-4-phosphopantothenoyl]-L-cysteine + CMP + diphosphate + H(+) [RHEA:19397]
Step 4 of 5: pantetheine-phosphate adenylyltransferase (EC 2.7.7.3). Genes: coaD (ROJ8625_01224, A0A1X6YQY4)
  (R)-4'-phosphopantetheine + ATP + H(+) = 3'-dephospho-CoA + diphosphate [RHEA:19801]
Step 5 of 5: dephospho-CoA kinase (EC 2.7.1.24). Genes: coaE (ROJ8625_02814, A0A1X6ZNE2)
  3'-dephospho-CoA + ATP = ADP + CoA + H(+) [RHEA:18245]

Pathway: coenzyme A biosynthesis (cofactor biosynthesis) in Roseivivax jejudonensis.
